Organism: Mariprofundus aestuarium CP-5, genome GCF_002795805.1 (Other_Proteobacteria); 2 of 12 orthologous groups of one pathway present.

- MoaD, Molybdopterin synthase sulfur carrier subunit MoaD (COG1977; EC 2.8.1.12): Ga0123461_RS10045 (WP_100278209.1, 92 aa)
- ThiF, Molybdopterin biosynthesis adenylyltransferase (COG0476; EC 2.7.7.80): Ga0123461_RS10030 (WP_100278788.1, 273 aa)
Not found in this genome: ModA (COG0725), ModB (COG4149), ModC (COG4148), MoaA (COG2896), MoaC (COG0315), MoaE (COG0314), MobA (COG0746), MobB (COG1763), MoeA (COG0303), MoaB (COG0521)

Pathway or system: Molybdopterin biosynthesis.
